F511_35322 targets (part 2 of 2)
Dorcoceras hygrometricum, PlantRegMap

Method: promoter scan with the factor's binding motif, no further support

Genes with the motif in their promoter, continued:
F511_26257, F511_26281, F511_26291, F511_26320, F511_26362, F511_26439, F511_26491, F511_26492, F511_26509, F511_26515, F511_26524, F511_26527, F511_26541, F511_26579, F511_26612, F511_26645, F511_26649, F511_26670, F511_26712, F511_26714, F511_26715, F511_26725, F511_26751, F511_26771, F511_26923,
F511_26957, F511_26960, F511_26988, F511_27009, F511_27027, F511_27073, F511_27074, F511_27095, F511_27096, F511_27105, F511_27115, F511_27128, F511_27149, F511_27167, F511_27172, F511_27252, F511_27282, F511_27286, F511_27305, F511_27310, F511_27337, F511_27361, F511_27363, F511_27375, F511_27394,
F511_27402, F511_27429, F511_27483, F511_27492, F511_27535, F511_27567, F511_27582, F511_27607, F511_27615, F511_27624, F511_27672, F511_27726, F511_27734, F511_27735, F511_27751, F511_27767, F511_27775, F511_27776, F511_27797, F511_27801, F511_27817, F511_27833, F511_27853, F511_27868, F511_27870,
F511_27921, F511_27926, F511_27948, F511_27974, F511_27988, F511_28035, F511_28044, F511_28045, F511_28046, F511_28047, F511_28052, F511_28054, F511_28055, F511_28143, F511_28168, F511_28173, F511_28183, F511_28189, F511_28202, F511_28235, F511_28259, F511_28293, F511_28307, F511_28317, F511_28335,
F511_28386, F511_28429, F511_28477, F511_28484, F511_28545, F511_28555, F511_28603, F511_28631, F511_28636, F511_28637, F511_28638, F511_28639, F511_28640, F511_28641, F511_28643, F511_28644, F511_28645, F511_28646, F511_28658, F511_28693, F511_28720, F511_28758, F511_28760, F511_28813, F511_28828,
F511_28861, F511_28879, F511_28918, F511_29006, F511_29082, F511_29094, F511_29100, F511_29227, F511_29237, F511_29259, F511_29275, F511_29302, F511_29344, F511_29380, F511_29397, F511_29399, F511_29423, F511_29430, F511_29442, F511_29467, F511_29486, F511_29499, F511_29589, F511_29616, F511_29637,
F511_29646, F511_29654, F511_29658, F511_29662, F511_29698, F511_29706, F511_29718, F511_29735, F511_29752, F511_29771, F511_29809, F511_29827, F511_29830, F511_29853, F511_29857, F511_29898, F511_29924, F511_29935, F511_29951, F511_29954, F511_29956, F511_29957, F511_29959, F511_29960, F511_29962,
F511_29965, F511_29974, F511_29995, F511_30017, F511_30018, F511_30041, F511_30042, F511_30078, F511_30080, F511_30140, F511_30176, F511_30224, F511_30289, F511_30303, F511_30307, F511_30326, F511_30327, F511_30335, F511_30372, F511_30376, F511_30393, F511_30406, F511_30456, F511_30473, F511_30480,
F511_30501, F511_30556, F511_30571, F511_30578, F511_30603, F511_30617, F511_30648, F511_30682, F511_30689, F511_30764, F511_30830, F511_30833, F511_30838, F511_30958, F511_30970, F511_30972, F511_30995, F511_31015, F511_31033, F511_31044, F511_31049, F511_31053, F511_31058, F511_31088, F511_31108,
F511_31113, F511_31181, F511_31230, F511_31251, F511_31273, F511_31274, F511_31282, F511_31295, F511_31301, F511_31302, F511_31315, F511_31325, F511_31333, F511_31335, F511_31336, F511_31344, F511_31347, F511_31356, F511_31374, F511_31524, F511_31532, F511_31533, F511_31559, F511_31583, F511_31586,
F511_31595, F511_31610, F511_31619, F511_31635, F511_31655, F511_31668, F511_31676, F511_31681, F511_31700, F511_31718, F511_31736, F511_31744, F511_31782, F511_31808, F511_31850, F511_31875, F511_31885, F511_31913, F511_31931, F511_31940, F511_31946, F511_32072, F511_32095, F511_32097, F511_32099,
F511_32122, F511_32197, F511_32214, F511_32216, F511_32224, F511_32246, F511_32249, F511_32265, F511_32266, F511_32290, F511_32303, F511_32315, F511_32316, F511_32323, F511_32327, F511_32364, F511_32371, F511_32400, F511_32456, F511_32482, F511_32483, F511_32495, F511_32512, F511_32519, F511_32568,
F511_32643, F511_32717, F511_32753, F511_32757, F511_32775, F511_32790, F511_32827, F511_32890, F511_32895, F511_32912, F511_32935, F511_32970, F511_32981, F511_32992, F511_32995, F511_32999, F511_33014, F511_33024, F511_33025, F511_33094, F511_33122, F511_33125, F511_33127, F511_33204, F511_33213,
F511_33241, F511_33262, F511_33264, F511_33269, F511_33288, F511_33289, F511_33290, F511_33291, F511_33292, F511_33293, F511_33294, F511_33304, F511_33317, F511_33354, F511_33368, F511_33380, F511_33416, F511_33420, F511_33421, F511_33450, F511_33460, F511_33490, F511_33532, F511_33547, F511_33549,
F511_33561, F511_33563, F511_33564, F511_33574, F511_33580, F511_33606, F511_33656, F511_33686, F511_33704, F511_33790, F511_33812, F511_33824, F511_33829, F511_33832, F511_33842, F511_33850, F511_33924, F511_33931, F511_33949, F511_33982, F511_34010, F511_34022, F511_34031, F511_34096, F511_34097,
F511_34098, F511_34101, F511_34102, F511_34103, F511_34106, F511_34122, F511_34181, F511_34198, F511_34218, F511_34223, F511_34227, F511_34292, F511_34326, F511_34338, F511_34364, F511_34367, F511_34458, F511_34479, F511_34496, F511_34520, F511_34551, F511_34603, F511_34653, F511_34661, F511_34673,
F511_34740, F511_34778, F511_34781, F511_34783, F511_34788, F511_34797, F511_34808, F511_34810, F511_34897, F511_34917, F511_34922, F511_34928, F511_34937, F511_34954, F511_34974, F511_34997, F511_35016, F511_35028, F511_35047, F511_35070, F511_35082, F511_35094, F511_35168, F511_35210, F511_35211,
F511_35222, F511_35227, F511_35252, F511_35261, F511_35294, F511_35302, F511_35306, F511_35321, F511_35387, F511_35419, F511_35425, F511_35444, F511_35464, F511_35473, F511_35486, F511_35502, F511_35556, F511_35570, F511_35606, F511_35607, F511_35618, F511_35642, F511_35670, F511_35678, F511_35709,
F511_35723, F511_35743, F511_35759, F511_35791, F511_35802, F511_35831, F511_35845, F511_35860, F511_35874, F511_35879, F511_35889, F511_35934, F511_35956, F511_35989, F511_36029, F511_36044, F511_36071, F511_36077, F511_36086, F511_36096, F511_36120, F511_36121, F511_36129, F511_36146, F511_36156,
F511_36191, F511_36192, F511_36205, F511_36211, F511_36230, F511_36234, F511_36249, F511_36262, F511_36264, F511_36265, F511_36297, F511_36324, F511_36325, F511_36344, F511_36403, F511_36448, F511_36453, F511_36462, F511_36482, F511_36514, F511_36519, F511_36520, F511_36528, F511_36532, F511_36540,
F511_36574, F511_36598, F511_36613, F511_36623, F511_36660, F511_36663, F511_36670, F511_36685, F511_36704, F511_36706, F511_36717, F511_36754, F511_36875, F511_36888, F511_36889, F511_36917, F511_36925, F511_36935, F511_37023, F511_37027, F511_37031, F511_37064, F511_37085, F511_37099, F511_37121,
F511_37122, F511_37207, F511_37212, F511_37229, F511_37240, F511_37249, F511_37254, F511_37259, F511_37285, F511_37300, F511_37308, F511_37342, F511_37370, F511_37408, F511_37415, F511_37459, F511_37495, F511_37586, F511_37660, F511_37700, F511_37735, F511_37763, F511_37772, F511_37773, F511_37791,
F511_37810, F511_37822, F511_37825, F511_37850, F511_37877, F511_37907, F511_37923, F511_37953, F511_37958, F511_37960, F511_37995, F511_38019, F511_38048, F511_38076, F511_38087, F511_38095, F511_38216, F511_38232, F511_38268, F511_38275, F511_38283, F511_38306, F511_38309, F511_38326, F511_38329,
F511_38356, F511_38385, F511_38390, F511_38402, F511_38450, F511_38454, F511_38532, F511_38556, F511_38563, F511_38585, F511_38618, F511_38629, F511_38697, F511_38701, F511_38703, F511_38716, F511_38745, F511_38753, F511_38801, F511_38815, F511_38834, F511_38860, F511_38873, F511_38883, F511_38885,
F511_38922, F511_38950, F511_38965, F511_39009, F511_39022, F511_39093, F511_39150, F511_39188, F511_39190, F511_39227, F511_39261, F511_39284, F511_39377, F511_39378, F511_39437, F511_39479, F511_39492, F511_39538, F511_39600, F511_39639, F511_39691, F511_39705, F511_39730, F511_39752, F511_39774,
F511_39775, F511_39794, F511_39809, F511_39874, F511_39890, F511_39935, F511_39936, F511_39938, F511_39941, F511_39949, F511_39996, F511_40003, F511_40059, F511_40086, F511_40094, F511_40129, F511_40191, F511_40227, F511_40239, F511_40298, F511_40348, F511_40356, F511_40374, F511_40394, F511_40406,
F511_40428, F511_40436, F511_40460, F511_40470, F511_40471, F511_40482, F511_40513, F511_40545, F511_40567, F511_40576, F511_40682, F511_40686, F511_40736, F511_40768, F511_40828, F511_40831, F511_40866, F511_40876, F511_40891, F511_40901, F511_40905, F511_40912, F511_40942, F511_40948, F511_40959,
F511_40973, F511_40992, F511_40999, F511_41000, F511_41014, F511_41019, F511_41044, F511_41068, F511_41086, F511_41095, F511_41140, F511_41148, F511_41152, F511_41157, F511_41161, F511_41170, F511_41171, F511_41207, F511_41241, F511_41279, F511_41283, F511_41303, F511_41318, F511_41325, F511_41366,
F511_41383, F511_41451, F511_41474, F511_41479, F511_41481, F511_41499, F511_41526, F511_41604, F511_41674, F511_41704, F511_41718, F511_41720, F511_41749, F511_41766, F511_41812, F511_41815, F511_41839, F511_41847, F511_41870, F511_41876, F511_41902, F511_41915, F511_41949, F511_41950, F511_41972,
F511_42014, F511_42109, F511_42133, F511_42143, F511_42147, F511_42172, F511_42200, F511_42248, F511_42256, F511_42275, F511_42287, F511_42319, F511_42343, F511_42372, F511_42381, F511_42440, F511_42447, F511_42465, F511_42500, F511_42514, F511_42515, F511_42518, F511_42526, F511_42555, F511_42558,
F511_42567, F511_42666, F511_42699, F511_42703, F511_42755, F511_42778, F511_42785, F511_42868, F511_42894, F511_42939, F511_42951, F511_42992, F511_43009, F511_43025, F511_43028, F511_43056, F511_43095, F511_43102, F511_43113, F511_43142, F511_43191, F511_43192, F511_43194, F511_43209, F511_43215,
F511_43223, F511_43227, F511_43230, F511_43231, F511_43240, F511_43249, F511_43258, F511_43278, F511_43294, F511_43301, F511_43309, F511_43319, F511_43324, F511_43334, F511_43363, F511_43364, F511_43381, F511_43386, F511_43393, F511_43409, F511_43421, F511_43436, F511_43437, F511_43453, F511_43538,
F511_43541, F511_43545, F511_43558, F511_43560, F511_43561, F511_43569, F511_43577, F511_43606, F511_43607, F511_43608, F511_43618, F511_43629, F511_43630, F511_43659, F511_43660, F511_43671, F511_43672, F511_43693, F511_43713, F511_43718, F511_43723, F511_43728, F511_43742, F511_43767, F511_43791,
F511_43808, F511_43846, F511_43848, F511_43851, F511_43889, F511_43915, F511_43925, F511_43936, F511_43948, F511_43960, F511_43964, F511_43976, F511_43994, F511_43996, F511_44018, F511_44037, F511_44043, F511_44054, F511_44059, F511_44065, F511_44096, F511_44129, F511_44133, F511_44137, F511_44152,
F511_44166, F511_44167, F511_44170, F511_44180, F511_44187, F511_44194, F511_44200, F511_44203, F511_44235, F511_44265, F511_44269, F511_44271, F511_44275, F511_44277, F511_44332, F511_44355, F511_44356, F511_44365, F511_44388, F511_44401, F511_44419, F511_44421, F511_44422, F511_44434, F511_44441,
F511_44455, F511_44465, F511_44515, F511_44528, F511_44546, F511_44556, F511_44561, F511_44567, F511_44634, F511_44649, F511_44650, F511_44696, F511_44698, F511_44699, F511_44756, F511_44781, F511_44798, F511_44826, F511_44828, F511_44856, F511_44913, F511_44929, F511_44949, F511_44977, F511_44983,
F511_44984, F511_44989, F511_45011, F511_45018, F511_45020, F511_45041, F511_45053, F511_45063, F511_45079, F511_45083, F511_45085, F511_45087, F511_45092, F511_45100, F511_45105, F511_45120, F511_45138, F511_45140, F511_45143, F511_45158, F511_45162, F511_45168, F511_45171, F511_45174, F511_45176,
F511_45178, F511_45179, F511_45183, F511_45189, F511_45191, F511_45193, F511_45197, F511_45203, F511_45207, F511_45216, F511_45218, F511_45225, F511_45226, F511_45227, F511_45233, F511_45240, F511_45256, F511_45267, F511_45271, F511_45281, F511_45282, F511_45294, F511_45297, F511_45303, F511_45311,
F511_45316, F511_45320, F511_45332, F511_45334, F511_45342, F511_45343, F511_45347, F511_45358, F511_45365, F511_45370, F511_45384, F511_45386, F511_45400, F511_45403, F511_45410, F511_45413, F511_45415, F511_45419, F511_45425, F511_45431, F511_45445, F511_45446, F511_45456, F511_45458, F511_45463,
F511_45468, F511_45479, F511_45488, F511_45493, F511_45513, F511_45514, F511_45519, F511_45528, F511_45532, F511_45536, F511_45538, F511_45539, F511_45546, F511_45557, F511_45559, F511_45560, F511_45565, F511_45566, F511_45573, F511_45585, F511_45591, F511_45592, F511_45594, F511_45601, F511_45610,
F511_45623, F511_45644, F511_45651, F511_45652, F511_45667, F511_45688, F511_45690, F511_45694, F511_45696, F511_45699, F511_45703, F511_45707, F511_45708, F511_45714, F511_45724, F511_45726, F511_45731, F511_45746, F511_45763, F511_45764, F511_45768, F511_45769, F511_45776, F511_45781, F511_45784,
F511_45785, F511_45788, F511_45789, F511_45800, F511_45802, F511_45809, F511_45817, F511_45818, F511_45827, F511_45838, F511_45851, F511_45854, F511_45862, F511_45863, F511_45871, F511_45877, F511_45879, F511_45880, F511_45886, F511_45890, F511_45892, F511_45900, F511_45914, F511_45921, F511_45925,
F511_45934, F511_45937, F511_45943, F511_45944, F511_45959, F511_45962, F511_45971, F511_45972, F511_45978, F511_45982, F511_45987, F511_45992, F511_45998, F511_46002, F511_46004, F511_46015, F511_46016, F511_46024, F511_46032, F511_46053, F511_46057, F511_46059, F511_46064, F511_46065, F511_46077,
F511_46080, F511_46085, F511_46094, F511_46098, F511_46100, F511_46101, F511_46105, F511_46106, F511_46114, F511_46117, F511_46119, F511_46125, F511_46131, F511_46133, F511_46139, F511_46144, F511_46148, F511_46150, F511_46152, F511_46153, F511_46156, F511_46157, F511_46163, F511_46166, F511_46184,
F511_46225, F511_46230, F511_46231, F511_46234, F511_46241, F511_46255, F511_46256, F511_46258, F511_46270, F511_46284, F511_46287, F511_46289, F511_46299, F511_46304, F511_46307, F511_46319, F511_46328, F511_46329, F511_46336, F511_46339, F511_46346, F511_46354, F511_46365, F511_46367, F511_46370,
F511_46375, F511_46377, F511_46385, F511_46389, F511_46390, F511_46395, F511_46399, F511_46401, F511_46405, F511_46415, F511_46421, F511_46427, F511_46433, F511_46438, F511_46441, F511_46443, F511_46444, F511_46455, F511_46457, F511_46464, F511_46469, F511_46470, F511_46480, F511_46486, F511_46494,
F511_46496, F511_46501, F511_46503, F511_46509, F511_46515, F511_46526, F511_46528, F511_46540, F511_46542, F511_46544, F511_46545, F511_46550, F511_46555, F511_46573, F511_46583, F511_46587, F511_46594, F511_46595, F511_46599, F511_46603, F511_46605, F511_46608, F511_46612, F511_46614, F511_46617,
F511_46620, F511_46631, F511_46637, F511_46638, F511_46642, F511_46644, F511_46655, F511_46658, F511_46660, F511_46661, F511_46669, F511_46681, F511_46682, F511_46687, F511_46690, F511_46693, F511_46707, F511_46721, F511_46722, F511_46738, F511_46746, F511_46749, F511_46752, F511_46756, F511_46762,
F511_46769, F511_46777, F511_46796, F511_46800, F511_46802, F511_46803, F511_46805, F511_46806, F511_46815, F511_46818, F511_46826, F511_46837, F511_46841, F511_46842, F511_46845, F511_46861, F511_46862, F511_46869, F511_46875, F511_46880, F511_46881, F511_46886, F511_46887, F511_46888, F511_46889,
F511_46900, F511_46910, F511_46916, F511_46925, F511_46930, F511_46933, F511_46934, F511_46935, F511_46936, F511_46939, F511_46940, F511_46941, F511_46951, F511_46953, F511_46961, F511_46973, F511_46980, F511_46985, F511_46987, F511_46995, F511_47002, F511_47005, F511_47017, F511_47019, F511_47025,
F511_47028, F511_47030, F511_47031, F511_47032, F511_47042, F511_47043, F511_47046, F511_47047, F511_47049, F511_47055, F511_47073, F511_47078, F511_47079, F511_47080, F511_47090, F511_47092, F511_47095, F511_47099, F511_47104, F511_47108, F511_47113, F511_47120, F511_47127, F511_47134, F511_47136,
F511_47137, F511_47145, F511_47147, F511_47150, F511_47152, F511_47155, F511_47165, F511_47170, F511_47175, F511_47177, F511_47180, F511_47189, F511_47192, F511_47205, F511_47216, F511_47221, F511_47222, F511_47235, F511_47238, F511_47240, F511_47244, F511_47250, F511_47256, F511_47258, F511_47259,
F511_47260, F511_47272, F511_47277, F511_47283, F511_47290, F511_47301, F511_47302, F511_47311, F511_47312, F511_47313, F511_47318, F511_47321, F511_47322, F511_47327, F511_47329, F511_47338, F511_47343, F511_47360, F511_47366, F511_47382, F511_47385, F511_47389, F511_47397, F511_47405, F511_47406,
F511_47409, F511_47419, F511_47423, F511_47426, F511_47434, F511_47438, F511_47443, F511_47451, F511_47460, F511_47465, F511_47487, F511_47497, F511_47499, F511_47503, F511_47504, F511_47505, F511_47518, F511_47524, F511_47525, F511_47527, F511_47548, F511_47573, F511_47595, F511_47597, F511_47615,
F511_47627, F511_47630, F511_47642, F511_47646, F511_47653, F511_47663, F511_47664, F511_47665, F511_47680, F511_47713, F511_47734, F511_47740, F511_47743, F511_47752, F511_47754, F511_47757, F511_47768
